Organism: Lotus japonicus
Source: MapMan bin assignment (PLAZA 5.0)

Genes assigned to this bin (2):
- Lj1g0025507
- Lj6g0002712

MapMan bin: Protein homeostasis > protein quality control > plastidial Hsp70 chaperone system > chaperone (cpHsc70)
Identifier: 19.1.4.1
Parent bin: Protein homeostasis > protein quality control > plastidial Hsp70 chaperone system
